Lipoate biosynthesis in Candidatus Vidania fulgoroideae OLIH

Genome GCA_003391315.1 (Betaproteobacteria); 1 of 3 orthologous groups present.

- LipA, Lipoate synthase (COG0320; EC 2.8.1.8): C9I84_152 (AXN02534.1, 276 aa)
Not found in this genome: LipB (COG0321), LplA (COG0095)
